Riboflavin biosynthesis in Aquirufa antheringensis

Class: Cofactor biosynthesis. Proteins placed by automatic annotation (unreviewed entries).

Sub-pathway: 2-hydroxy-3-oxobutyl phosphate from D-ribulose 5-phosphate
Step 1 of 1: 3,4-dihydroxy-2-butanone-4-phosphate synthase (EC 4.1.99.12); GTP cyclohydrolase II (EC 3.5.4.25). Genes: ribBA (EWU20_05495, A0A4Q9BH66)
  D-ribulose 5-phosphate = (2S)-2-hydroxy-3-oxobutyl phosphate + formate + H(+) [RHEA:18457]
  GTP + 4 H2O = 2,5-diamino-6-hydroxy-4-(5-phosphoribosylamino)-pyrimidine + formate + 2 phosphate + 3 H(+) [RHEA:23704]

Sub-pathway: 5-amino-6-(D-ribitylamino)uracil from GTP
Step 2 of 4: diaminohydroxyphosphoribosylaminopyrimidine deaminase (EC 3.5.4.26); 5-amino-6-(5-phosphoribosylamino)uracil reductase (EC 1.1.1.193). Genes: ribD (EWU20_02625, A0A4Q9BH70)
  2,5-diamino-6-hydroxy-4-(5-phosphoribosylamino)-pyrimidine + H2O + H(+) = 5-amino-6-(5-phospho-D-ribosylamino)uracil + NH4(+) [RHEA:21868]
  5-amino-6-(5-phospho-D-ribitylamino)uracil + NADP(+) = 5-amino-6-(5-phospho-D-ribosylamino)uracil + NADPH + H(+) [RHEA:17845]

Sub-pathway: riboflavin from 2-hydroxy-3-oxobutyl phosphate and 5-amino-6-(D-ribitylamino)uracil
Step 1 of 2: 6,7-dimethyl-8-ribityllumazine synthase (EC 2.5.1.78). Genes: ribH (EWU20_10300, A0A4Q9BAX3)
  (2S)-2-hydroxy-3-oxobutyl phosphate + 5-amino-6-(D-ribitylamino)uracil = 6,7-dimethyl-8-(1-D-ribityl)lumazine + phosphate + 2 H2O + H(+) [RHEA:26152]
